L-leucine biosynthesis in Thermomonas fusca

Class: Amino-acid biosynthesis. Proteins placed by automatic annotation (unreviewed entries).

Sub-pathway: L-leucine from 3-methyl-2-oxobutanoate
Step 1 of 4: 2-isopropylmalate synthase (EC 2.3.3.13). Genes: leuA (E5S66_03115, A0A5R9PJ00)
  3-methyl-2-oxobutanoate + acetyl-CoA + H2O = (2S)-2-isopropylmalate + CoA + H(+) [RHEA:21524]
Step 2 of 4: 3-isopropylmalate dehydratase (EC 4.2.1.33). Genes: leuC (E5S66_03100, A0A5R9PHM6), leuD (E5S66_03105, A0A5R9PHQ1)
  (2R,3S)-3-isopropylmalate = (2S)-2-isopropylmalate [RHEA:32287]
Step 3 of 4: 3-isopropylmalate dehydrogenase (EC 1.1.1.85). Genes: leuB (E5S66_03110, A0A5R9PIH4)
  (2R,3S)-3-isopropylmalate + NAD(+) = 4-methyl-2-oxopentanoate + CO2 + NADH [RHEA:32271]
Step 4 of 4: branched-chain-amino-acid transaminase (EC 2.6.1.42). Genes: E5S66_11340 (A0A5R9PCB4)
  L-isoleucine + 2-oxoglutarate = (S)-3-methyl-2-oxopentanoate + L-glutamate [RHEA:24801]
  L-valine + 2-oxoglutarate = 3-methyl-2-oxobutanoate + L-glutamate [RHEA:24813]
  L-leucine + 2-oxoglutarate = 4-methyl-2-oxopentanoate + L-glutamate [RHEA:18321]
